EMBL GEMs Virgibacillus necropolis LMG 19488: Murein Recycling
Organism: Virgibacillus necropolis LMG 19488
10 reactions and 8 genes.
The model file names no subsystems; reactions are grouped by the subsystem or pathway that their identifiers have in BiGG, VMH, KEGG or MetaCyc, so a group may be only a fragment of its pathway.

reaction | equation | compartment | EC | gene rule | PMID
LALGP: L-alanyl-gamma-L-glutamate peptidase | L-alanine-L-glutamate + H2O → L-Alanine + L-Glutamate | cytosol | 3.4.13.18 | WP_089532182.1 | -
MDDEP3pp: Murein D,D-endopeptidase (murein5px4p) (periplasm) | H2O + Two disacharide linked murein units, pentapeptide crosslinked tetrapeptide (A2pm->D-ala) (middle of chain) → Two linked disacharide pentapeptide and tetrapeptide murein units (uncrosslinked, middle of chain) | periplasm | - | WP_089530703.1 or WP_089534399.1 | -
MDDEP4pp: Murein D,D-endopeptidase (murein4px4px4p) (periplasm) | H2O + Three disacharide linked murein units (tetrapeptide crosslinked tetrapeptide (A2pm->D-ala) & tetrapeptide corsslinked tetrapeptide (A2pm->D-ala)) (middle of chain) → Three disacharide linked murein units (tetrapeptide crosslinked tetrapeptide (A2pm->D-ala), one uncrosslinked tetrapaptide) (middle of chain) | periplasm | - | WP_089530703.1 or WP_089534399.1 | -
MLTGY4pp: Murein lytic transglycosylase (murein4px4p4p) (periplasm) | Three disacharide linked murein units (tetrapeptide crosslinked tetrapeptide (A2pm->D-ala), one uncrosslinked tetrapaptide) (middle of chain) → N-Acetyl-D-glucosamine(anhydrous)N-Acetylmuramyl-tetrapeptide + Two disacharide linked murein units, tetrapeptide corsslinked tetrapeptide (A2pm->D-ala) (middle of chain) | periplasm | - | WP_089530790.1 or WP_089531894.1 | -
AGM4PApp: N-Acetyl-D-glucosamine(anhydrous)N-Acetylmuramyl-tetrapeptide amidase (periplasm) | N-Acetyl-D-glucosamine(anhydrous)N-Acetylmuramyl-tetrapeptide + H2O → L-alanine-D-glutamate-meso-2,6-diaminoheptanedioate-D-alanine + N-Acetyl-D-glucosamine(anhydrous)N-Acetylmuramic acid | periplasm | - | WP_089533153.1 | -
MDDEP1pp: Murein D,D-endopeptidase (murein4px4p) (periplasm) | H2O + Two disacharide linked murein units, tetrapeptide corsslinked tetrapeptide (A2pm->D-ala) (middle of chain) → Two linked disacharide tetrapeptide murein units (uncrosslinked, middle of chain) | periplasm | - | WP_089530703.1 or WP_089534399.1 | -
MLTGY1pp: Murein lytic transglycosylase (murein4p4p) (periplasm) | Two linked disacharide tetrapeptide murein units (uncrosslinked, middle of chain) → 2 N-Acetyl-D-glucosamine(anhydrous)N-Acetylmuramyl-tetrapeptide | periplasm | - | WP_089530790.1 or WP_089531894.1 | -
MLDEP2pp: Murein L,D-endopeptidase (murein5px3p) (periplasm) | H2O + Two disacharide linked murein units, pentapeptide corsslinked tripeptide (A2pm->A2pm) (middle of chain) → Two linked disacharide pentapeptide and tripeptide murein units (uncrosslinked, middle of chain) | periplasm | - | WP_089531590.1 or WP_089532536.1 | -
MLTGY2pp: Murein lytic transglycosylase (murein4p3p) (periplasm) | Two linked disacharide tetrapeptide and tripeptide murein units (uncrosslinked, middle of chain) → N-Acetyl-D-glucosamine(anhydrous)N-Acetylmuramyl-tripeptide + N-Acetyl-D-glucosamine(anhydrous)N-Acetylmuramyl-tetrapeptide | periplasm | - | WP_089530790.1 or WP_089531894.1 | -
AGM3PApp: N-Acetyl-D-glucosamine(anhydrous)N-Acetylmuramyl-tripeptide amidase (periplasm) | N-Acetyl-D-glucosamine(anhydrous)N-Acetylmuramyl-tripeptide + H2O → L-alanine-D-glutamate-meso-2,6-diaminoheptanedioate + N-Acetyl-D-glucosamine(anhydrous)N-Acetylmuramic acid | periplasm | - | WP_089533153.1 | -